Succinyl-CoA degradation in Ceratocystis fimbriata CBS 114723

Class: Ketone metabolism. Proteins placed by automatic annotation (unreviewed entries).

Sub-pathway: acetoacetyl-CoA from succinyl-CoA
Step 1 of 1: 3-oxoacid CoA-transferase (EC 2.8.3.5). Genes: oxct1 (CFIMG_000862RA, A0A2C5XHU8)
  a 3-oxo acid + succinyl-CoA = a 3-oxoacyl-CoA + succinate [RHEA:24564]
